One subsystem of Gut microbiome atlas model msp_0740, a genome-scale metabolic model of unclassified Lachnospiraceae (metagenomic species pangenome msp_0740): 3 reactions.
The model file names no subsystems; reactions are grouped by the subsystem or pathway that their identifiers have in BiGG, VMH, KEGG or MetaCyc, so a group may be only a fragment of its pathway.

reaction | equation | compartment | EC | gene rule | PMID
rxn07679 | H2O + trans-2-Enoyl-OPC8-CoA => 3-Hydroxy-OPC8-CoA | cytosol | 4.2.1.17, 4.2.1.74 | - | -
rxn07683 | H2O + trans-2-Enoyl-OPC6-CoA => 3-Hydroxy-OPC6-CoA | cytosol | 4.2.1.17, 4.2.1.74 | - | -
rxn07687 | H2O + trans-2-Enoyl-OPC4-CoA => 3-Hydroxy-OPC4-CoA | cytosol | 4.2.1.17, 4.2.1.74 | - | -

Subsystem: alpha-Linolenic acid metabolism